AGORA2 Ruminococcus albus 8: Pentose phosphate pathway
Organism: Ruminococcus albus 8
14 reactions and 24 genes.

1. 2-dehydro-3-deoxy-D-gluconate-6-phosphate, EC 4.1.2.14
   2-Dehydro-3-deoxy-D-gluconate 6-phosphate ⇌ Glyceraldehyde 3-phosphate + Pyruvate  (cytosol)
   Genes: 246199.4.1149_1.peg

2. Transaldolase, EC 2.2.1.2
   Glyceraldehyde 3-phosphate + Sedoheptulose 7-phosphate ⇌ D-Erythrose 4-phosphate + D-Fructose 6-phosphate  (cytosol)
   Genes: 246199.4.3067_41.peg

3. Sedoheptulose 1,7-bisphosphate D-glyceraldehyde-3-phosphate-lyase, EC 4.1.2.13
   Sedoheptulose 1,7-bisphosphate ⇌ Dihydroxyacetone phosphate + D-Erythrose 4-phosphate  (cytosol)
   Genes: CUS_RS03215

4. Transketolase, EC 2.2.1.1
   D-Erythrose 4-phosphate + D-xylulose 5-phosphate(2-) ⇌ D-Fructose 6-phosphate + Glyceraldehyde 3-phosphate  (cytosol)
   Genes: 246199.4.1335_43.peg or 246199.4.1336_44.peg

5. D-xylulose-5-phosphate:thiamin diphosphate glycolaldehydetransferase
   H+ + Thiamine diphosphate + D-xylulose 5-phosphate(2-) ⇌ alpha,beta-Dihydroxyethyl-ThDP + Glyceraldehyde 3-phosphate  (cytosol)
   Genes: WP_002849835.1 or WP_002852336.1

6. Transketolase, EC 2.2.1.1
   alpha-D-Ribose 5-phosphate + D-xylulose 5-phosphate(2-) ⇌ Glyceraldehyde 3-phosphate + Sedoheptulose 7-phosphate  (cytosol)
   Genes: 246199.4.1335_43.peg or 246199.4.1336_44.peg

7. ATPSedoheptulose 7-phosphate 1-phosphotransferase, EC 2.7.1.11
   ATP + Sedoheptulose 7-phosphate → ADP + H+ + Sedoheptulose 1,7-bisphosphate  (cytosol)
   Genes: WP_002852133.1 or WP_002850099.1 or WP_002850645.1 or CUS_RS10535 or CUS_RS09910 or CUS_RS14210

8. Phosphoribosylpyrophosphate Synthetase, EC 2.7.6.1
   ATP + alpha-D-Ribose 5-phosphate ⇌ AMP + H+ + 5-Phospho-alpha-D-ribose 1-diphosphate  (cytosol)
   Genes: CUS_RS07915 or CUS_RS08225

9. D-Ribulokinase, EC 2.7.1.47
   ATP + D-ribulose → ADP + H+ + D-ribulose 5-phosphate(2-)  (cytosol)
   Genes: CUS_RS11915

10. Ribulose 5-Phosphate 3-Epimerase, EC 5.1.3.1
   D-ribulose 5-phosphate(2-) ⇌ D-xylulose 5-phosphate(2-)  (cytosol)
   Genes: (WP_037276824.1 or CUS_RS06895) or (WP_002852380.1 or CUS_RS15345)

11. D-Xylulose 5-phosphate D-glyceraldehyde-3-phosphate-lyase, EC 4.1.2.22
   phosphate + D-xylulose 5-phosphate(2-) → Acetyl phosphate + Glyceraldehyde 3-phosphate + H2O  (cytosol)
   Genes: CUS_RS05640 or WP_002848560.1

12. Ribose-5-Phosphate Isomerase, EC 5.3.1.6
   alpha-D-Ribose 5-phosphate ⇌ D-ribulose 5-phosphate(2-)  (cytosol)
   Genes: 246199.4.2782_40.peg

13. L-ribulokinase (L-ribulose), EC 2.7.1.16
   ATP + L-Ribulose → ADP + H+ + L-Ribulose 5-phosphate  (cytosol)
   Genes: CUS_RS11915

14. Xylulokinase, EC 2.7.1.17
   ATP + D-xylulose → ADP + H+ + D-xylulose 5-phosphate(2-)  (cytosol)
   Genes: CUS_RS17035